Coenzyme metabolism > chlorophyll metabolism > chlorophyll biosynthesis > de novo phytyl-diphosphate biosynthesis
Solanum lycopersicum, MapMan bin assignment (PLAZA 5.0)

Identifier: 7.13.1.8
Parent bin: Coenzyme metabolism > chlorophyll metabolism > chlorophyll biosynthesis
Child terms with annotated genes: Coenzyme metabolism > chlorophyll metabolism > chlorophyll biosynthesis > de novo phytyl-diphosphate biosynthesis > geranylgeranyl reductase (CHLP) (2)

Coenzyme metabolism > chlorophyll metabolism > chlorophyll biosynthesis > de novo phytyl-diphosphate biosynthesis > geranylgeranyl reductase (CHLP) (2):
LOC101262299 LOC101266160
